A KEGG organism pathway
Organism: Symbiopectobacterium purcellii (Prokaryotes > Bacteria > Enterobacteria > Symbiopectobacterium)
Genes are placed on KEGG's reference pathway by orthology. The organism may not use every step.

Reactions
  4-Hydroxy-2-oxopentanoate => Pyruvate + Acetaldehyde. Acetaldehyde + Pyruvate <=> 4-Hydroxy-2-oxopentanoate (R00750, EC 4.1.3.39). Catalysed by 4-hydroxy 2-oxovalerate aldolase: dmpG (K6K13_20590).
  Acetaldehyde <=> Acetyl-CoA. Acetaldehyde + CoA + NAD+ <=> Acetyl-CoA + NADH + H+ (R00228, EC 1.2.1.10). Catalysed by acetaldehyde dehydrogenase: K6K13_20585.
  2-Hydroxy-5-methyl-cis,cis-muconate <=> 2-Oxo-5-methyl-cis-muconate (R05389, EC 5.3.2.6). Catalysed by 4-oxalocrotonate tautomerase: K6K13_00425.

This pathway is Xylene degradation - Symbiopectobacterium purcellii.
KEGG pathway sym00622
Class: Metabolism > Xenobiotics biodegradation and metabolism
